# RNA biosynthesis (part 3 of 3)

Organism: Triticum turgidum
Source: MapMan bin assignment (PLAZA 5.0)

RNA biosynthesis > transcriptional regulation, continued:
TdMYB2B147, TRITD4Av1G166660, TRITD4Av1G147830, TRITD5Av1G036910, TRITD2Bv1G190770, TRITD5Bv1G109210, TRITD4Bv1G133760, TRITD2Bv1G195190, TRITD5Av1G251210, TRITD2Bv1G202460, TRITD6Av1G164980, TRITD2Av1G081920, TRITD7Av1G182020, TRITD4Av1G003220, TRITD4Bv1G044790, TRITD5Bv1G206340, TdMYB5B197, TRITD3Av1G018560, TRITD3Bv1G203640, TRITD5Av1G164710, TRITD3Av1G003950, TRITD5Av1G156410, TRITD1Bv1G219420, TRITD3Bv1G050690, TRITD7Av1G228350,
TRITD5Bv1G250180, TRITD7Bv1G105840, TRITD7Bv1G188290, TRITD4Av1G176330, TRITD1Bv1G156020, TRITD5Bv1G091600, TRITD3Av1G196530, TRITD6Av1G020410, TRITD3Bv1G140210, TRITD6Av1G165230, TRITD3Av1G270010, TRITD5Bv1G216260, TRITD3Bv1G233690, TRITD3Av1G043960, TdMYB5B202, TRITD6Av1G200860, TRITD6Av1G215310, TRITD6Av1G175310, TRITD2Bv1G003120, TRITD3Av1G219460, TRITD5Bv1G066480, TRITD7Bv1G209550, TRITD7Bv1G042810, TRITD1Av1G218480, TRITD6Bv1G207510,
TRITD6Av1G052180, TRITD2Bv1G244640, TRITD4Av1G232310, TRITD5Bv1G227630, TRITD3Av1G033970, TRITD5Bv1G116830, TRITD6Av1G154330, TRITD1Bv1G202640, TRITD3Bv1G264810, TRITD4Bv1G204240, TRITD2Av1G294720, TRITD5Bv1G159740, TRITD5Av1G199430, TRITD4Av1G236840, TRITD6Av1G001400, TRITD5Bv1G134880, TRITD2Bv1G158480, TRITD6Av1G022200, TRITD5Av1G241290, TRITD2Bv1G162910, TdMYB5B201, TRITD1Bv1G165070, TRITD5Bv1G191180, TRITD6Av1G026380, TRITD1Av1G127020,
TRITD5Bv1G187170, TdMYB3B171, TRITD6Bv1G213860, TRITD7Bv1G162940, TRITD4Av1G219960, TRITD3Av1G005400, TRITD6Bv1G207690, TRITD5Bv1G128310, TRITD3Av1G173450, TRITD4Av1G155270, TRITD3Bv1G170630, TRITD4Bv1G204780, TRITD7Bv1G140140, TRITD2Bv1G156110, TRITD7Bv1G118380, TRITD1Bv1G113320, TRITD5Av1G232660, TRITD2Bv1G168470, TRITD4Bv1G201300, TRITD5Bv1G078110, TRITD5Bv1G252290, TRITD1Av1G022200, TRITD5Bv1G092400, TdMYB2A033, TRITD7Bv1G215020,
TRITD6Bv1G064260, TRITD7Av1G273040, TRITD6Bv1G050380, TRITD6Av1G170910, TRITD7Av1G178360, TRITD1Av1G130620, TRITD5Bv1G143130, TRITD5Bv1G084460, TRITD5Av1G034890, TRITD2Av1G275690, TRITD6Bv1G196050, TRITD4Av1G244350, TRITD7Av1G062170, TRITD3Av1G220820, TRITD2Av1G147580, TRITD1Av1G173060, TRITD3Av1G240220, TRITD1Av1G166730, TRITD3Bv1G141130, TRITD4Bv1G018100, TRITD3Bv1G219610, TRITD5Av1G109720, TdMYB2B153, TRITD6Av1G150650, TRITD2Av1G243300,
TRITD1Bv1G185460, TRITD4Av1G193170, TdMYB3B166, TRITD4Bv1G139370, TRITD1Av1G198360, TRITD3Bv1G219390, TRITD2Bv1G166030, TRITD7Av1G249450, TRITD6Bv1G216990, TRITD7Av1G040230, TRITD2Bv1G151530, TRITD6Bv1G144430, TRITD7Av1G075920, TRITD2Av1G065030, TRITD5Bv1G140360, TRITD3Bv1G209140, TRITD3Av1G249830, TdMYB6A095, TRITD6Bv1G031960, TRITD5Bv1G068380, TRITD6Bv1G074720, TRITD5Bv1G182690, TRITD3Bv1G146930, TdMYB3B157, TRITD4Av1G258300,
TRITD4Bv1G165680, TRITD2Av1G213190, TRITD6Bv1G005820, TRITD6Av1G086280, TRITD6Bv1G068350, TRITD6Av1G013860, TRITD3Bv1G192740, TRITD1Av1G184430, TRITD3Bv1G212040, TRITD6Av1G162080, TRITD7Av1G162340, TRITD5Av1G146830, TRITD5Bv1G092390, TdMYB5B191, TRITD2Bv1G035060, TRITD3Bv1G224180, TRITD3Bv1G217980, TRITD7Av1G224830, TRITD6Av1G032700, TRITD2Av1G243240, TRITD5Av1G094650, TdMYB3B159, TRITD4Bv1G028760, TRITD7Av1G268910, TRITD6Bv1G128660,
TRITD2Bv1G112240, TRITD3Bv1G025750, TRITD4Av1G017330, TRITD2Bv1G038820, TRITD4Bv1G207500, TRITD2Av1G068890, TRITD2Av1G272160, TRITD1Bv1G032660, TRITD7Av1G037580, TRITD2Av1G269880, TRITD6Bv1G033630, TRITD2Av1G286820, TRITD2Av1G258530, TRITD7Bv1G005740, TRITD1Av1G140190, TRITD3Bv1G059050, TRITD3Av1G091480, TRITD3Av1G143430, TRITD1Bv1G185650, TRITD5Av1G138050, TRITD6Av1G038730, TdMYB2A032, TRITD5Av1G039860, TRITD6Av1G181790, TRITD3Av1G261400,
TRITD4Bv1G065750, TRITD2Bv1G060700, TRITD7Bv1G164110, TRITD7Bv1G052700, TRITD6Bv1G175790, TRITD1Av1G178040, TRITD7Bv1G211520, TRITD3Bv1G039080, TRITD1Bv1G045240, TRITD7Av1G160210, TRITD3Av1G270000, TRITD1Av1G130800, TRITD7Bv1G195180, TdMYB4A074, TRITD7Av1G085310, TRITD7Bv1G066780, TdMYB2B143, TRITD2Av1G024750, TRITD1Av1G208730, TRITD4Av1G184480, TRITD4Bv1G006450, TRITD7Av1G273010, TRITD6Bv1G067140, TdMYB2A038, TRITD3Bv1G119950,
TRITD3Av1G067260, TRITD2Bv1G205270, TdMYB1B124, TRITD4Bv1G139350, TdMYB2B139, TRITD5Bv1G022380, TRITD2Bv1G263190, TRITD7Bv1G222930, TRITD5Av1G255970, TRITD5Av1G033680, TRITD4Bv1G130700, TdMYB5B190, TRITD3Bv1G133290, TRITD4Av1G039450, TRITD3Bv1G160960, TRITD1Bv1G203840, TRITD2Bv1G232170, TRITD7Av1G275420, TRITD4Bv1G061420, TRITD5Av1G103540, TRITD5Av1G179610, TRITD7Av1G214650, TRITD1Av1G182280, TRITD1Av1G215080, TRITD5Av1G232460,
TRITD5Bv1G092350, TRITD2Av1G262410, TRITD2Av1G073490, TdMYB2B140, TRITD3Bv1G201460, TRITD6Bv1G155850, TdMYB3B162, TRITD3Bv1G117750, TRITD5Bv1G077310, TRITD1Av1G142610, TRITD6Av1G026800, TRITD4Av1G067210, TRITD2Bv1G232020, TRITD5Av1G003940, TRITD5Av1G104020, TdMYB5A080, TRITD6Bv1G201410, TRITD5Bv1G158050, TRITD7Av1G038250, ERF1, TRITD1Bv1G218090, TRITD7Av1G103500, TRITD7Bv1G116760, TRITD5Bv1G162080, VRN-B1,
TRITD2Bv1G248240, TRITD4Av1G259790, TRITD5Bv1G231560, TRITD4Bv1G109310, TRITD2Av1G256100, TRITD3Av1G130190, TRITD2Bv1G202430, TRITD2Av1G025820, TRITD3Av1G287500, TRITD1Av1G172110, TRITD4Bv1G005350, TRITD6Bv1G213440, TRITD3Bv1G134540, TRITD2Av1G245110, TRITD5Av1G232510, TdMYB1A011, TRITD2Av1G261100, TRITD7Av1G072740, TRITD7Bv1G165520, TRITD5Bv1G016090, TRITD6Av1G006790, TRITD3Av1G015550, TRITD6Bv1G161350, TRITD2Bv1G075620, TRITD4Av1G022030,
TRITD7Av1G217650, TRITD5Bv1G168640, TRITD3Av1G051700, TRITD3Av1G185910, TRITD5Av1G027990, TRITD2Av1G190230, TRITD7Av1G238140, TdMYB4B184, TRITD2Bv1G105550, TRITD1Av1G221650, TRITD3Av1G045640, TRITD4Av1G215240, TdMYB1A012, TRITD1Bv1G032670, TRITD3Av1G285310, TRITD5Av1G173140, TRITD7Bv1G226360, TRITD7Av1G003710, TRITD1Av1G111890, TRITD1Av1G204120, TRITD7Av1G190990, TRITD7Bv1G163890, TRITD4Bv1G131220, TRITD6Av1G082070, TRITD4Av1G164110,
TRITD6Bv1G178460, TdMYB5B194, TRITD7Av1G106320, TRITD1Bv1G134510, TRITD7Bv1G062720, TdMYB4B185, TRITD6Bv1G145950, TRITD5Bv1G145450, TRITD3Bv1G069600, TRITD2Av1G212170, TRITD5Bv1G133500, TRITD5Av1G218670, TRITD2Bv1G266260, TRITD3Bv1G238130, TRITD3Bv1G191820, TRITD4Av1G248000, TRITD1Av1G220390, TRITD7Bv1G038680, TRITD6Bv1G159720, TRITD2Bv1G206090, TRITD2Av1G259110, TRITD1Av1G018570, TRITD7Bv1G002800, TdMYB3A047, TRITD7Bv1G190280,
TRITD2Av1G055020, TRITD7Av1G280720, TRITD2Av1G213030, TRITD7Av1G228120, TRITD6Av1G163260, TRITD4Av1G025180, TRITD5Bv1G150640, TRITD2Av1G227980, TRITD2Bv1G082940, TRITD4Av1G144640, TRITD2Av1G152930, TRITD1Av1G208720, TRITD5Av1G013590, TRITD2Bv1G001490, TRITD2Bv1G036640, TRITD5Av1G220460, TRITD6Bv1G074790, TRITD2Av1G058010, TRITD5Av1G159150, TRITD3Bv1G278870, TRITD7Bv1G227050, TRITD2Bv1G170200, TRITD5Bv1G135740, TRITD6Av1G052760, TRITD2Bv1G222060,
TRITD6Bv1G128680, TRITD6Av1G010870, TRITD4Av1G022910, TRITD3Av1G032110, TRITD7Bv1G049690, TRITD5Av1G233740, TRITD7Av1G245640, TRITD2Bv1G133560, TRITD5Av1G227140, TRITD2Av1G156500, TRITD3Av1G180830, TRITD2Av1G028090, TRITD3Av1G055100, TRITD6Av1G154110, TRITD3Bv1G049780, TRITD2Av1G289930, TRITD1Av1G230270, TRITD6Bv1G163250, TRITD2Av1G269890, TRITD7Av1G096470, TRITD2Av1G255190, TRITD1Bv1G014350, TRITD5Bv1G002800, TRITD5Bv1G000350, TRITD6Av1G220820,
TRITD7Bv1G145590, TRITD5Av1G151280, TRITD4Av1G174170, TRITD7Bv1G141570, TRITD4Av1G139350, TRITD5Bv1G245470, TRITD5Bv1G182440, TRITD3Av1G071640, TRITD3Av1G059960, TRITD1Av1G063980, TRITD2Av1G026020, TRITD6Bv1G137740, TRITD7Av1G091430, TRITD2Bv1G216460, TRITD3Av1G218440, TRITD2Av1G140670, TRITD1Av1G005620, TRITD5Bv1G070840, TRITD2Bv1G191570, TRITD3Bv1G239750, TRITD3Av1G032880, TRITD3Av1G224570, TRITD1Bv1G124640, TRITD4Bv1G016910, TRITD4Av1G158310,
TRITD6Av1G164820, TdMYB5A081, TRITD4Bv1G139890, TRITD3Av1G270980, TRITD7Bv1G164440, TRITD4Av1G002020, TRITD6Bv1G140350, TRITD3Av1G246950, TRITD3Av1G189880, TRITD1Av1G221790, TRITD4Bv1G200860, TRITD2Av1G231610, TRITD7Bv1G136750, TRITD2Av1G267740, TRITD5Bv1G239310, TRITD1Bv1G216140, TRITD5Av1G018890, TRITD3Bv1G035130, TRITD7Bv1G163360, TRITD5Bv1G231850, TRITD5Bv1G019150, TdMYB5A082, TRITD4Av1G182240, TRITD7Av1G213000, TRITD2Av1G259820,
TRITD4Bv1G169390, TRITD1Av1G193070, TRITD5Bv1G124380, TRITD4Bv1G051900, TRITD7Av1G024040, TRITD1Bv1G135020, TRITD2Bv1G196780, TRITD6Bv1G179330, TRITD6Av1G170030, TRITD7Bv1G156960, TRITD3Av1G014310, TRITD6Av1G158090, TRITD6Av1G059270, TRITD2Bv1G155410, TRITD1Av1G183060, TRITD3Bv1G104790, TdMYB6A100, TRITD2Bv1G034450, TRITD6Av1G029640, TRITD3Bv1G247700, TdMYB6A094, TRITD6Av1G027180, TRITD1Bv1G112480, TRITD4Av1G162460, TRITD1Av1G007520,
TRITD1Bv1G210710, TRITD6Bv1G157170, TRITD5Av1G179570, TRITD6Av1G188990, TRITD2Av1G026660, TRITD1Bv1G090930, TRITD6Bv1G207300, TRITD5Av1G064250, TRITD3Bv1G212480, TRITD3Av1G039150, TRITD6Av1G211220, TRITD6Bv1G051700, TRITD5Av1G164700, TRITD3Av1G131130, TdMYB4B182, TRITD6Bv1G070390, TRITD3Bv1G160350, TRITD3Av1G069070, TRITD5Bv1G240750, TRITD3Bv1G160820, TRITD2Av1G226090, TdMYB3A049, TRITD7Av1G139960, TRITD4Bv1G047090, TRITD3Bv1G210850,
TRITD5Av1G207650, TRITD3Bv1G038520, TRITD2Av1G040690, TRITD7Av1G145090, TRITD2Bv1G255770, TRITD2Bv1G032690, TRITD4Av1G168570, TRITD1Av1G202870, TRITD7Av1G206700, TRITD7Bv1G166940, TRITD1Av1G194760, TRITD7Bv1G222940, TRITD2Av1G058520, TRITD7Bv1G048570, TRITD7Av1G105850, TRITD5Av1G044880, TRITD3Bv1G061340, TRITD3Bv1G133150, TRITD5Av1G190940, TRITD5Av1G246630, TRITD2Av1G233040, TRITD2Av1G028310, TRITD3Av1G261310, TRITD3Av1G158450, TRITD3Bv1G213230,
TRITD5Bv1G155550, TdMYB1A015, TRITD6Av1G162960, TRITD2Av1G236530, TRITD6Bv1G191090, TRITD2Bv1G161410, TRITD7Av1G205510, TRITD2Av1G221230, TRITD6Bv1G214950, TRITD3Bv1G025760, TRITD2Av1G222610, TRITD6Bv1G148670, TRITD7Av1G175340, TRITD5Av1G239690, TRITD2Bv1G204220, TRITD4Bv1G138290, TRITD6Av1G043850, TRITD5Bv1G138000, TRITD5Av1G210280, TRITD4Av1G150350, TRITD4Av1G036550, TRITD1Av1G208740, TRITD1Av1G218490, TRITD5Bv1G180570, TRITD3Bv1G224790,
TRITD6Bv1G145990, TRITD4Bv1G121900, TRITD6Bv1G221530, TRITD1Av1G185290, TRITD1Bv1G216150, TRITD3Bv1G074690, TRITD2Bv1G194390, TRITD5Bv1G231520, TRITD2Av1G244340, TRITD3Av1G034040, TdMYB3B170, TRITD1Bv1G186320, TRITD4Av1G155610, TRITD6Av1G216700, TRITD5Av1G150900, TRITD6Av1G129070, TRITD3Av1G219450, TRITD6Bv1G003010, TRITD1Av1G218210, TRITD1Av1G207060, TRITD1Bv1G009580, TRITD6Av1G159910, TRITD5Av1G206170, TRITD3Bv1G142470, TRITD5Av1G211060,
TRITD1Bv1G134580, TRITD1Bv1G207480, TRITD1Av1G005630, TRITD1Av1G219100, TRITD7Bv1G048190, TRITD1Av1G221890, TRITD7Bv1G017710, TRITD7Av1G273430, TRITD7Av1G259240, TRITD7Av1G103220, TRITD2Av1G147980, TRITD7Av1G072430, TRITD6Av1G059580, TRITD5Av1G232650, TRITD3Av1G284350, TRITD3Bv1G282250, TdMYB1A006, TRITD2Av1G269830, TRITD7Bv1G079460, TRITD2Bv1G229420, TRITD2Bv1G199670, TRITD6Bv1G117570, TRITD2Bv1G024840, TRITD6Av1G219460, TRITD1Bv1G202660,
TRITD5Av1G032060, TRITD7Bv1G162990, TRITD5Bv1G109970, TRITD7Bv1G109510, TRITD2Bv1G233100, TRITD2Av1G269410, TRITD6Bv1G160060, TRITD2Bv1G074740, TRITD5Bv1G129620, TdMYB7A117, TdMYB5A075, TRITD3Bv1G172860, TRITD7Av1G266340, TRITD2Bv1G089260, TRITD1Bv1G212940, TRITD6Av1G046710, TRITD2Av1G212270, TRITD4Av1G227390, TRITD3Bv1G000510, TRITD2Av1G047140, TRITD3Bv1G265060, TRITD3Av1G042670, TRITD7Bv1G232510, TRITD6Av1G221120, TdMYB2A018,
TRITD2Av1G202930, TRITD3Av1G210740, TRITD2Bv1G101540, TRITD4Bv1G026430, TRITD7Bv1G160870, TRITD5Bv1G166250, TRITD4Av1G177090, TRITD1Bv1G012380, TRITD3Bv1G211150, TRITD3Av1G220610, TRITD6Av1G172190, TRITD2Bv1G035010, TRITD7Av1G196970, TRITD5Av1G209780, TRITD1Bv1G182230, TRITD7Av1G273420, TRITD5Bv1G120460, TRITD7Av1G258860, TdMYB2A029, TdMYB7A111, TRITD2Av1G025180, TdMYB2A035, TRITD6Bv1G040760, TRITD2Bv1G189660, TRITD4Bv1G148700,
TRITD5Bv1G250580, TRITD3Bv1G179050, TRITD5Av1G246460, TRITD5Av1G143700, TRITD1Bv1G156940, TRITD6Av1G162380, TRITD2Bv1G036990, TRITD1Av1G010690, TRITD5Bv1G150110, TRITD2Bv1G218250, TRITD2Bv1G190280, TRITD4Av1G011590, TRITD2Av1G292540, TRITD4Bv1G007080, TRITD3Av1G231150, TRITD5Bv1G137690, TRITD7Bv1G028890, TRITD4Bv1G026570, TRITD4Bv1G148200, TRITD1Av1G222800, TRITD5Bv1G231550, TdMYB2B141, TRITD2Av1G268570, TdMYB7A119, TRITD5Av1G116250,
TRITD3Av1G233750, TRITD4Bv1G147990, TRITD3Bv1G044210, TRITD1Av1G039700, TRITD6Av1G045220, TRITD5Av1G205650, TRITD1Av1G194130, TRITD4Av1G064920, TRITD5Av1G148130, TRITD6Av1G056630, TRITD4Bv1G030990, TRITD4Av1G191310, TRITD7Av1G157640, TdMYB1A004, TRITD4Bv1G194600, TRITD5Av1G152260, TRITD5Bv1G231430, TRITD4Bv1G207530, TRITD6Av1G153690, TRITD5Av1G250870, TRITD5Av1G047330, TRITD3Bv1G209260, TRITD5Av1G159850, TRITD4Bv1G199040, TRITD1Av1G208690,
TRITD3Av1G239550, TRITD2Av1G040280, TRITD2Av1G237220, TRITD6Av1G076620, TRITD5Bv1G252050, TRITD7Av1G265270, TRITD5Av1G016860, TRITD2Av1G245860, TRITD5Av1G232600, TRITD3Av1G047500, TRITD5Av1G095050, TRITD7Av1G053020, TRITD3Av1G205070, TRITD2Bv1G076890, TRITD4Bv1G105820, TRITD6Av1G155790, TdMYB1B129, TRITD5Bv1G131610, TRITD2Bv1G262420, TRITD3Bv1G001030, TRITD3Bv1G256000, TRITD3Av1G204090, TdMYB6B213, TRITD7Bv1G160690, TRITD6Av1G123230,
TRITD6Bv1G207830, TRITD7Bv1G067420, TRITD5Bv1G091100, TRITD7Av1G246970, TRITD1Av1G047020, TRITD7Av1G028010, TRITD5Av1G099650, TRITD4Bv1G181190, TRITD7Bv1G047420, TRITD3Bv1G163170, TRITD6Bv1G030820, TRITD5Bv1G025820, TRITD4Bv1G058310, TRITD7Av1G051530, TRITD1Av1G129180, TRITD4Av1G022250, TRITD7Av1G105480, TRITD7Av1G264490, TRITD3Bv1G037370, TRITD7Bv1G149550, TRITD7Av1G213270, TRITD4Av1G187920, TdMYB3A052, TRITD3Av1G015610, TRITD2Bv1G172190,
TRITD4Av1G219470, TdMYB2A024, TRITD7Bv1G216860, TRITD5Bv1G218150, TRITD1Bv1G188010, TRITD5Av1G198400, TRITD3Bv1G248600, TRITD2Bv1G051670, TRITD6Av1G205420, TRITD3Av1G211510, TRITD2Bv1G125930, TRITD4Av1G139240, TRITD2Av1G263080, TRITD7Bv1G200000, TRITD3Bv1G128100, TRITD3Bv1G267720, TRITD2Bv1G041530, TRITD7Bv1G194910, TRITD4Bv1G001520, TRITD5Av1G087680, TRITD3Av1G208190, TRITD5Av1G254420, TRITD7Bv1G137880, TRITD3Bv1G000560, TRITD3Bv1G056950,
TRITD4Bv1G202420, TRITD4Bv1G195320, TRITD2Av1G294400, TRITD4Bv1G186460, TRITD2Bv1G216170, TRITD3Av1G025470, TRITD2Bv1G195600, TRITD7Av1G254020, TdMYB5A084, TRITD7Bv1G109740, TRITD7Av1G270460, TRITD4Av1G229390, TRITD5Bv1G078030, TRITD6Av1G205410, TRITD7Av1G017550, TRITD5Bv1G107290, TRITD6Bv1G202160, TRITD5Av1G243220, TRITD6Bv1G048740, TRITD6Av1G168510, TRITD2Av1G028220, TRITD3Bv1G270640, TdMYB3B160, TRITD7Av1G105030, TRITD6Av1G147420,
TRITD6Bv1G140250, TRITD4Av1G186830, TRITD6Bv1G150350, TRITD2Bv1G239870, TRITD1Bv1G000710, TRITD6Av1G061250, TRITD4Av1G067470, TRITD7Av1G193730, TRITD2Bv1G139590, TRITD3Av1G246380, TRITD2Bv1G141170, TRITD5Bv1G240500, TRITD4Av1G003790, TRITD4Bv1G178010, TRITD1Bv1G192600, TRITD3Av1G246060, TdMYB3A057, TRITD6Bv1G144000, TRITD4Av1G221360, TRITD1Av1G017620, TRITD1Bv1G169970, TRITD1Av1G005660, TRITD7Bv1G176080, TRITD1Bv1G125760, TRITD3Av1G027240,
TRITD4Bv1G107520, TRITD3Av1G161720, TRITD5Bv1G090820, TRITD3Av1G231380, TRITD5Av1G130540, TRITD7Bv1G099270, TRITD5Bv1G081880, TdMYB4A068, TRITD5Bv1G006960, TRITD5Bv1G138320, TRITD2Av1G223190, TRITD6Av1G070250, TRITD4Bv1G194510, TRITD2Av1G153630, TRITD3Av1G191900, TRITD3Bv1G230700, TRITD3Bv1G120000, TRITD1Bv1G087490, TRITD2Av1G259340, TRITD3Bv1G248710, TRITD7Av1G035990, TRITD3Av1G164800, TRITD2Av1G190820, TRITD1Bv1G113960, TRITD7Bv1G226420,
TRITD5Bv1G115340, TRITD1Av1G122060, TdMYB4A061, TRITD5Av1G153940, TRITD4Av1G041090, TRITD7Av1G157190, TRITD7Bv1G200120, TRITD4Bv1G178370, TRITD2Bv1G053280, TRITD2Av1G256190, TRITD3Bv1G130680, TRITD6Bv1G214980, TRITD2Bv1G163840, TRITD6Av1G188670, TRITD3Av1G169680, TRITD5Av1G000780, TRITD6Av1G212740, TRITD2Bv1G207340, TRITD4Bv1G031510, TRITD1Bv1G158560, TRITD1Bv1G157560, TRITD4Av1G008900, TRITD2Av1G026950, TRITD2Av1G061350, TRITD5Bv1G204920,
TRITD3Bv1G166750, TRITD3Av1G203020, TRITD5Bv1G089480, TRITD3Av1G236010, TRITD6Bv1G168840, TRITD6Bv1G221960, TRITD2Bv1G204850, TRITD7Bv1G034680, TRITD5Bv1G209730, TRITD6Bv1G182600, TRITD7Av1G053730, TRITD7Av1G032130, TRITD2Bv1G062410, TRITD3Av1G275850, TRITD6Bv1G075510, TRITD3Av1G244090, TRITD4Bv1G005830, TRITD2Av1G204280, TRITD6Bv1G122060, TRITD7Av1G040250, TRITD5Bv1G125530, TRITD2Bv1G204910, TRITD4Av1G205510, TRITD7Bv1G030080, TRITD4Bv1G110400,
TdMYB2B145, TRITD3Av1G181700, TRITD4Bv1G005450, TRITD2Av1G238480, TRITD3Bv1G076970, TRITD2Bv1G140890, TRITD7Av1G088590, TdMYB4A073, TRITD2Bv1G041320, TRITD7Av1G270690, TRITD2Bv1G068410, TRITD3Av1G235010, TRITD1Av1G030060, TRITD4Bv1G003700, TRITD3Bv1G066990, TRITD4Bv1G204970, TRITD2Av1G228040, TRITD1Av1G048050, TRITD3Av1G037040, TRITD2Av1G063910, TRITD2Av1G045430, TRITD1Av1G182570, TRITD3Bv1G085130, TRITD7Av1G190530, TRITD6Bv1G172370,
TRITD1Bv1G026900, TRITD2Av1G219680, TRITD5Bv1G096580, TRITD3Av1G006580, TRITD7Bv1G215570, TRITD1Bv1G169870, TRITD6Bv1G051640, TRITD6Av1G208930, TRITD5Av1G173210, TRITD6Bv1G185100, TRITD7Bv1G230030, TRITD7Av1G023000, TRITD3Bv1G030020, TRITD3Bv1G171650, TRITD6Bv1G063440, TRITD3Av1G010390, TRITD7Av1G251450, TRITD7Bv1G231910, TRITD5Av1G148720, TRITD7Bv1G168360, TRITD1Bv1G125730, TRITD3Bv1G184150, TRITD7Av1G060100, TRITD3Bv1G122720, TRITD1Bv1G126900,
TRITD3Bv1G010930, TRITD3Av1G187750, TRITD6Av1G214920, TRITD3Av1G211660, TRITD3Av1G031430, TRITD4Av1G228010, TdMYB5B198, TRITD1Bv1G171550, TRITD3Bv1G089560, TRITD1Bv1G122040, TRITD1Bv1G164160, TRITD4Bv1G015640, TRITD3Bv1G030420, TRITD3Av1G188550, TRITD3Av1G068720, TRITD4Av1G046620, TRITD5Bv1G170200, TRITD3Av1G049060, TRITD1Bv1G084800, TRITD2Av1G190470, TRITD6Av1G116210, TRITD6Bv1G050740, TRITD2Bv1G199090, TRITD4Bv1G109220, TdMYB5A085,
TRITD3Bv1G150980, TRITD3Bv1G040000, TdMYB5A077, TRITD1Av1G131380, TRITD6Av1G182900, TRITD5Av1G077380, TRITD3Av1G014910, TRITD3Bv1G215490, TRITD6Av1G180120, TdMYB2B150, TRITD2Av1G262000, TRITD3Av1G187500, TdMYB1B126, TRITD7Bv1G025920, TRITD1Bv1G168480, TdMYB6B208, TRITD2Bv1G239830, TRITD2Av1G019170, TRITD2Bv1G036850, TRITD1Bv1G216040, TRITD1Bv1G033600, TRITD7Bv1G023730, TRITD4Av1G200240, TRITD5Av1G236640, TRITD4Av1G175690,
TRITD3Bv1G260940, TRITD4Bv1G038850, TRITD7Bv1G077250, TRITD7Bv1G079590, TRITD1Av1G120320, TRITD5Bv1G084380, TRITD7Av1G264530, TRITD7Bv1G150310, TRITD6Bv1G074050, TRITD2Av1G231850, TRITD6Av1G165940, TRITD3Av1G206330, TRITD6Av1G037420, TdMYB6A096, TRITD3Bv1G023880, TRITD5Bv1G136420, TRITD7Av1G168150, TRITD1Av1G194300, TRITD3Bv1G017540, TRITD7Av1G053820, TRITD5Av1G206250, TRITD6Av1G051050, TRITD7Bv1G079190, TRITD2Bv1G099690, TRITD4Bv1G108520,
TRITD7Av1G091960, TRITD7Bv1G124240, TRITD4Bv1G132000, TRITD4Bv1G027900, TRITD5Av1G144670, TRITD1Av1G182530, TRITD3Av1G073180, TRITD4Av1G187410, TRITD7Av1G273100, TRITD6Av1G218560, TRITD4Bv1G039130, TRITD5Av1G255550, TRITD3Bv1G037340, TdMYB7B222, TdMYB4B175, TRITD5Av1G018930, TRITD4Bv1G012050, TRITD1Bv1G045260, TRITD7Av1G247310, TRITD4Bv1G061440, TRITD4Bv1G135300, TRITD4Bv1G186450, TRITD5Av1G107360, TRITD3Bv1G173990, TRITD5Bv1G039930,
TRITD5Av1G210200, TRITD4Bv1G035750, TRITD5Bv1G053390, TRITD6Bv1G196330, TRITD1Av1G005650, TRITD1Bv1G013500, TRITD2Av1G294750, TRITD7Bv1G193900, TRITD4Bv1G044820, TRITD7Bv1G006390, TRITD5Av1G158910, TRITD1Bv1G014520, TRITD1Bv1G121410, TRITD3Av1G077250, TRITD3Av1G026210, TRITD5Bv1G188540, TRITD3Av1G164700, TRITD7Bv1G116130, TRITD3Av1G181730, TRITD1Bv1G156280, TRITD3Av1G150100, TRITD1Bv1G216190, TRITD4Av1G009070, TRITD4Bv1G103000, TRITD1Av1G163570,
TRITD3Bv1G229790, TRITD3Bv1G138610, TRITD4Bv1G041410, TRITD7Av1G000850, TRITD6Av1G209200, TdMYB3B163, TRITD4Av1G142790, TRITD2Av1G075290, TRITD2Bv1G246910, TRITD3Bv1G239410, TRITD5Bv1G203780, TRITD2Av1G205250, TRITD3Bv1G241450

RNA biosynthesis > organelle machinery (238):
TRITD1Av1G022060, TRITD1Av1G031300, TRITD1Av1G032630, TRITD1Av1G065300, TRITD1Av1G089150, TRITD1Av1G129460, TRITD1Av1G134900, TRITD1Av1G161080, TRITD1Av1G164220, TRITD1Av1G187540, TRITD1Av1G209870, TRITD1Av1G219850, TRITD1Av1G224830, TRITD1Av1G224930, TRITD1Av1G226790, TRITD1Av1G228900, TRITD1Bv1G010060, TRITD1Bv1G010140, TRITD1Bv1G025580, TRITD1Bv1G041130, TRITD1Bv1G091280, TRITD1Bv1G124800, TRITD1Bv1G128980, TRITD1Bv1G147110, TRITD1Bv1G147120,
TRITD1Bv1G176400, TRITD1Bv1G217040, TRITD1Bv1G217060, TRITD1Bv1G222580, TRITD1Bv1G222730, TRITD1Bv1G224230, TRITD2Av1G003370, TRITD2Av1G030190, TRITD2Av1G066300, TRITD2Av1G139840, TRITD2Av1G226990, TRITD2Av1G253050, TRITD2Av1G279380, TRITD2Av1G283000, TRITD2Bv1G004160, TRITD2Bv1G024710, TRITD2Bv1G036480, TRITD2Bv1G036490, TRITD2Bv1G036500, TRITD2Bv1G036510, TRITD2Bv1G077040, TRITD2Bv1G120740, TRITD2Bv1G189130, TRITD2Bv1G215190, TRITD2Bv1G227970,
TRITD2Bv1G230380, TRITD2Bv1G230500, TRITD2Bv1G230530, TRITD2Bv1G231110, TRITD2Bv1G244580, TRITD3Av1G020400, TRITD3Av1G169770, TRITD3Av1G171720, TRITD3Av1G195250, TRITD3Av1G223520, TRITD3Av1G231850, TRITD3Av1G267060, TRITD3Bv1G040930, TRITD3Bv1G076140, TRITD3Bv1G148550, TRITD3Bv1G151680, TRITD3Bv1G177410, TRITD3Bv1G205700, TRITD3Bv1G218650, TRITD3Bv1G256330, TRITD3Bv1G261340, TRITD3Bv1G261900, TRITD4Av1G007610, TRITD4Av1G043040, TRITD4Av1G105790,
TRITD4Av1G176110, TRITD4Av1G179090, TRITD4Av1G207440, TRITD4Av1G219350, TRITD4Av1G233740, TRITD4Av1G233750, TRITD4Av1G233760, TRITD4Av1G233780, TRITD4Bv1G025080, TRITD4Bv1G027540, TRITD4Bv1G038480, TRITD4Bv1G080270, TRITD4Bv1G093310, TRITD4Bv1G127910, TRITD4Bv1G170600, TRITD5Av1G031500, TRITD5Av1G112720, TRITD5Av1G124420, TRITD5Av1G149670, TRITD5Av1G195250, TRITD5Av1G214880, TRITD5Av1G232090, TRITD5Av1G235210, TRITD5Av1G235470, TRITD5Bv1G030290,
TRITD5Bv1G093380, TRITD5Bv1G102770, TRITD5Bv1G139880, TRITD5Bv1G193390, TRITD5Bv1G193480, TRITD5Bv1G211250, TRITD5Bv1G218490, TRITD5Bv1G234470, TRITD5Bv1G234810, TRITD5Bv1G240690, TRITD5Bv1G251800, TRITD6Av1G002570, TRITD6Av1G002710, TRITD6Av1G002780, TRITD6Av1G002790, TRITD6Av1G002800, TRITD6Av1G002830, TRITD6Av1G002860, TRITD6Av1G002910, TRITD6Av1G002920, TRITD6Av1G002970, TRITD6Av1G003030, TRITD6Av1G003290, TRITD6Av1G003310, TRITD6Av1G003330,
TRITD6Av1G003890, TRITD6Av1G004470, TRITD6Av1G005970, TRITD6Av1G006090, TRITD6Av1G006750, TRITD6Av1G007240, TRITD6Av1G008220, TRITD6Av1G008670, TRITD6Av1G012580, TRITD6Av1G014990, TRITD6Av1G015120, TRITD6Av1G015720, TRITD6Av1G100240, TRITD6Av1G117710, TRITD6Av1G134030, TRITD6Av1G171270, TRITD6Av1G187970, TRITD6Av1G188020, TRITD6Av1G188040, TRITD6Av1G205590, TRITD6Av1G213470, TRITD6Bv1G003810, TRITD6Bv1G003820, TRITD6Bv1G003940, TRITD6Bv1G003960,
TRITD6Bv1G003990, TRITD6Bv1G004010, TRITD6Bv1G004020, TRITD6Bv1G004030, TRITD6Bv1G004050, TRITD6Bv1G004080, TRITD6Bv1G004100, TRITD6Bv1G004110, TRITD6Bv1G004120, TRITD6Bv1G004320, TRITD6Bv1G004330, TRITD6Bv1G004360, TRITD6Bv1G004420, TRITD6Bv1G004480, TRITD6Bv1G004520, TRITD6Bv1G004560, TRITD6Bv1G004590, TRITD6Bv1G004660, TRITD6Bv1G004710, TRITD6Bv1G004720, TRITD6Bv1G004740, TRITD6Bv1G004770, TRITD6Bv1G004830, TRITD6Bv1G005220, TRITD6Bv1G006470,
TRITD6Bv1G008490, TRITD6Bv1G008500, TRITD6Bv1G008510, TRITD6Bv1G008520, TRITD6Bv1G008610, TRITD6Bv1G008630, TRITD6Bv1G008760, TRITD6Bv1G008790, TRITD6Bv1G008850, TRITD6Bv1G008860, TRITD6Bv1G008920, TRITD6Bv1G009430, TRITD6Bv1G009500, TRITD6Bv1G009510, TRITD6Bv1G010800, TRITD6Bv1G012960, TRITD6Bv1G013480, TRITD6Bv1G018360, TRITD6Bv1G018390, TRITD6Bv1G018410, TRITD6Bv1G018440, TRITD6Bv1G018500, TRITD6Bv1G019830, TRITD6Bv1G020920, TRITD6Bv1G022240,
TRITD6Bv1G022250, TRITD6Bv1G027430, TRITD6Bv1G031420, TRITD6Bv1G092790, TRITD6Bv1G127620, TRITD6Bv1G158040, TRITD6Bv1G177120, TRITD6Bv1G177140, TRITD6Bv1G201180, TRITD6Bv1G208700, TRITD6Bv1G211240, TRITD7Av1G026300, TRITD7Av1G059240, TRITD7Av1G059250, TRITD7Av1G059270, TRITD7Av1G059460, TRITD7Av1G059500, TRITD7Av1G068730, TRITD7Av1G092650, TRITD7Av1G095060, TRITD7Av1G097440, TRITD7Av1G148800, TRITD7Av1G245520, TRITD7Av1G262110, TRITD7Bv1G012500,
TRITD7Bv1G036470, TRITD7Bv1G036500, TRITD7Bv1G036760, TRITD7Bv1G036780, TRITD7Bv1G037190, TRITD7Bv1G037290, TRITD7Bv1G044040, TRITD7Bv1G065320, TRITD7Bv1G067920, TRITD7Bv1G071610, TRITD7Bv1G105900, TRITD7Bv1G193840, TRITD7Bv1G212400

Identifier: 15
Child terms with annotated genes: RNA biosynthesis > DNA-dependent RNA polymerase (Pol) complexes (73); RNA biosynthesis > RNA polymerase I-dependent transcription (22); RNA biosynthesis > RNA polymerase II-dependent transcription (333); RNA biosynthesis > RNA polymerase III-dependent transcription (54); RNA biosynthesis > transcriptional regulation (3338); RNA biosynthesis > organelle machinery (238)
